Organism: Acinetobacter baylyi ADP1. Proteins placed by automatic annotation (unreviewed entries).

Member: glutamate racemase (EC 5.1.1.3). Genes: murI (ACIAD3257, Q6F7M8)
  L-glutamate = D-glutamate [RHEA:12813]
Member: UDP-N-acetylmuramoyl-L-alanyl-D-glutamate--2,6-diaminopimelate ligase (EC 6.3.2.13). Genes: murE (ACIAD3365, Q6F7D4)
  UDP-N-acetyl-alpha-D-muramoyl-L-alanyl-D-glutamate + meso-2,6-diaminopimelate + ATP = UDP-N-acetyl-alpha-D-muramoyl-L-alanyl-gamma-D-glutamyl-meso-2,6-diaminopimelate + ADP + phosphate + H(+) [RHEA:23676]
Member: peptidoglycan glycosyltransferase (EC 2.4.99.28). Genes: rodA (ACIAD2263, Q6FA59), mrcB (ACIAD2234, Q6FA85), ACIAD3361 (Q9AM64)
  [GlcNAc-(1->4)-Mur2Ac(oyl-L-Ala-gamma-D-Glu-L-Lys-D-Ala-D-Ala)](n)-di-trans,octa-cis-undecaprenyl diphosphate + beta-D-GlcNAc-(1->4)-Mur2Ac(oyl-L-Ala-gamma-D-Glu-L-Lys-D-Ala-D-Ala)-di-trans,octa-cis-undecaprenyl diphosphate = [GlcNAc-(1->4)-Mur2Ac(oyl-L-Ala-gamma-D-Glu-L-Lys-D-Ala-D-Ala)](n+1)-di-trans,octa-cis-undecaprenyl diphosphate + di-trans,octa-cis-undecaprenyl diphosphate + H(+) [RHEA:23708]
Member: UDP-N-acetylmuramoyl-tripeptide--D-alanyl-D-alanine ligase (EC 6.3.2.10). Genes: murF (ACIAD3364, Q6F7D5)
  D-alanyl-D-alanine + UDP-N-acetyl-alpha-D-muramoyl-L-alanyl-gamma-D-glutamyl-meso-2,6-diaminopimelate + ATP = UDP-N-acetyl-alpha-D-muramoyl-L-alanyl-gamma-D-glutamyl-meso-2,6-diaminopimeloyl-D-alanyl-D-alanine + ADP + phosphate + H(+) [RHEA:28374]
Other members. Genes: ftsI (ACIAD3366, Q6F7D3), ACIAD2475 (Q6F9M0), dacC (ACIAD1225, Q6FCV8), pbpA (ACIAD1101, Q6FD74), ACIAD0795 (Q6FE10), murJ (ACIAD0064, Q6FFW1)

Pathway: peptidoglycan biosynthesis (cell wall biogenesis) in Acinetobacter baylyi ADP1.
